Organism: Mangrovimonas yunxiaonensis. Proteins placed by automatic annotation (unreviewed entries).

Sub-pathway: sirohydrochlorin from precorrin-2
Step 1 of 1: precorrin-2 dehydrogenase (EC 1.3.1.76). Genes: IA57_02620 (A0A084TM51)
  precorrin-2 + NAD(+) = sirohydrochlorin + NADH + 2 H(+) [RHEA:15613]

Pathway: siroheme biosynthesis (porphyrin-containing compound metabolism) in Mangrovimonas yunxiaonensis.
